L-serine biosynthesis in Leptospira ellinghausenii

Class: Amino-acid biosynthesis. Proteins placed by automatic annotation (unreviewed entries).

Sub-pathway: L-serine from 3-phospho-D-glycerate
Step 1 of 3: phosphoglycerate dehydrogenase (EC 1.1.1.95); 2-oxoglutarate reductase (EC 1.1.1.399). Genes: LPTSP2_07570 (A0A2P2DA15)
  (2R)-3-phosphoglycerate + NAD(+) = 3-phosphooxypyruvate + NADH + H(+) [RHEA:12641]
  (R)-2-hydroxyglutarate + NAD(+) = 2-oxoglutarate + NADH + H(+) [RHEA:49612]
Step 2 of 3: phosphoserine transaminase (EC 2.6.1.52). Genes: serC (LPTSP2_09210, A0A2P2DAI2)
  O-phospho-L-serine + 2-oxoglutarate = 3-phosphooxypyruvate + L-glutamate [RHEA:14329]
  4-(phosphooxy)-L-threonine + 2-oxoglutarate = (R)-3-hydroxy-2-oxo-4-phosphooxybutanoate + L-glutamate [RHEA:16573]
Step 3 of 3: phosphoserine phosphatase (EC 3.1.3.3). Genes: serB (LPTSP2_19300, A0A2P2DDC2)
  O-phospho-D-serine + H2O = D-serine + phosphate [RHEA:24873]
  O-phospho-L-serine + H2O = L-serine + phosphate [RHEA:21208]
